Ergothioneine biosynthesis in Blastococcus colisei

Class: Amino-acid biosynthesis. Proteins placed by automatic annotation (unreviewed entries).

Member: glutamate--cysteine ligase (EC 6.3.2.2). Genes: egtA (FHU33_4876, A0A543NUZ5)
  L-cysteine + L-glutamate + ATP = gamma-L-glutamyl-L-cysteine + ADP + phosphate + H(+) [RHEA:13285]
Member: L-histidine N(alpha)-methyltransferase (EC 2.1.1.44). Genes: egtD (FHU33_4879, A0A543NUY9)
  L-histidine + 3 S-adenosyl-L-methionine = hercynine + 3 S-adenosyl-L-homocysteine + 3 H(+) [RHEA:38471]
Member: gamma-glutamyl hercynylcysteine S-oxide synthase (EC 1.14.99.50). Genes: egtB (FHU33_4877, A0A543NUZ3)
  gamma-L-glutamyl-L-cysteine + hercynine + O2 = gamma-L-glutamyl-hercynylcysteine S-oxide + H2O [RHEA:42672]
Member: gamma-glutamyl hercynylcysteine S-oxide hydrolase (EC 3.5.1.118). Genes: egtC (FHU33_4878, A0A543NUZ1)
  gamma-L-glutamyl-hercynylcysteine S-oxide + H2O = S-(hercyn-2-yl)-L-cysteine S-oxide + L-glutamate [RHEA:42684]
Member: hercynylcysteine S-oxide lyase (EC 4.4.1.36). Genes: egtE (FHU33_4882, A0A543NV36)
  S-(hercyn-2-yl)-L-cysteine S-oxide + AH2 + H(+) = ergothioneine + pyruvate + A + NH4(+) [RHEA:42688]
